Mannose degradation

Organism: Vigna angularis
Source: Plant Reactome R-VAN-1119595; GO: mannose catabolic process (GO:0019309)

Inferred computationally, by protein orthology, from the curated rice pathway; names of forms and residue numbers follow that pathway's proteins.

Part of: Carbohydrate metabolism

Steps in order:

(1) Mannokinase
Equation: Man + ATP → Man6P + ADP
Compartment: cytosol
Catalysed by: Homologues of hexokinase 3 (LOC_OS01G71320), mannokinase activity (EC 2.7.1.7)
Where:
  Man = D-mannopyranose
  Man6P = D-mannopyranose 6-phosphate(2-)
  Homologues of hexokinase 3 (LOC_OS01G71320) = any of LOC108340708, LOC108320825
Followed by: step 2
Leads on, in another pathway, to: Conversion of M6P to M1P (in GDP-mannose metabolism); Conversion of F6P to M6P (in GDP-mannose metabolism)

(2) mannose-6-phosphate->fructose-6-phosphate
Equation: Man6P → Fru(6)P
Compartment: cytosol
Where:
  Fru(6)P = beta-D-fructofuranose 6-phosphate(2-)
Follows, from another pathway: Conversion of G6P to F6P (in Ascorbate biosynthesis)

Genes (2): LOC108320825, LOC108340708